Organism: Mus musculus (translated from human by orthology)
Evidence: text mining, prediction, high-throughput screens or automatic expansion of pathway diagrams; not curated as such by hand

Text-mined or predicted regulation:
Transcription factors without a cited paper, each regulates transcription of [this gene product]: Arid3a, Ascl1, Atf2, Bach2, Bhlhe22, Bhlhe40, Cbx2, Creb1, Crem, Elf1, Etv6, Foxm1, Gtf2b, Hoxa9, Irf4, Junb, Klf5, Kmt2a, Lyl1, Meis1, Myb, Nfatc1, Nfic, Nfkb2, Nr4a1, Rbpj, Runx3, Smad5, Spib, Tbx21, Tcf3, Tcf7, Terf1, Terf2, Thap1, Vdr, Yy1, Zeb1, Znf207 [ReMap, DoRothEA confidence D]; Batf, Bcl11a, Ebf1, Mef2a, Mef2c, Nfkb1, Pax5, Rxra, Tcf12 [ENCODE-proximal, ReMap, DoRothEA confidence D]; Bcl6, Stat5a, Stat5b [ARACNe-GTEx, ReMap, DoRothEA confidence C]; Bclaf1, Jund, Rad21, Smc3, Wrnip1 [ENCODE-proximal]; Cebpa, Spi1, Stat1 [PAZAR, ReMap, DoRothEA confidence B]; Ctcf, E2f4, Ets1, Foxa1, Gata2, Hnf4a, Mitf, Sox2, Tal1, Tfap2c, Znf263 [PAZAR, DoRothEA confidence D]; Egr1 [ENCODE-proximal, PAZAR, ReMap, DoRothEA confidence B]; Gata3 [HOCOMOCO, PAZAR, DoRothEA confidence C]; Rela [ARACNe-GTEx, JASPAR, ReMap, DoRothEA confidence B]; Relb [HOCOMOCO, ReMap, DoRothEA confidence C]

Target: Dusp22
Identifier: Q99N11
Protein name: Dual specificity protein phosphatase 22